Organism: Erwinia amylovora ATCC 49946, genome GCF_000027205.1 (Gammaproteobacteria); 5 of 5 orthologous groups of one pathway present.

- GcvP1, Glycine cleavage system protein P (pyridoxal-binding), N-terminal domain (COG0403; EC 1.4.4.2): EAM_RS13685 (WP_004155577.1, 953 aa)
  N(6)-[(R)-lipoyl]-L-lysyl-[glycine-cleavage complex H protein] + glycine + H(+) = N(6)-[(R)-S(8)-aminomethyldihydrolipoyl]-L-lysyl-[glycine-cleavage complex H protein] + CO2
- GcvP2, Glycine cleavage system protein P (pyridoxal-binding), C-terminal domain (COG1003; EC 1.4.4.2): EAM_RS13685 (WP_004155577.1, 953 aa)
  N(6)-[(R)-lipoyl]-L-lysyl-[glycine-cleavage complex H protein] + glycine + H(+) = N(6)-[(R)-S(8)-aminomethyldihydrolipoyl]-L-lysyl-[glycine-cleavage complex H protein] + CO2
- GcvT, Glycine cleavage system protein T (aminomethyltransferase) (COG0404; EC 2.1.2.10): EAM_RS13695 (WP_004155573.1, 365 aa)
  N(6)-[(R)-S(8)-aminomethyldihydrolipoyl]-L-lysyl-[protein] + (6S)-5,6,7,8-tetrahydrofolate = N(6)-[(R)-dihydrolipoyl]-L-lysyl-[protein] + (6R)-5,10-methylene-5,6,7,8-tetrahydrofolate + NH4(+)
- GcvH, Glycine cleavage system protein H (lipoate-binding) (COG0509): EAM_RS13690 (WP_013036219.1, 128 aa)
- Lpd, Dihydrolipoyl dehydrogenase (COG1249; EC 1.8.1.4): EAM_RS00720 (WP_004154881.1, 466 aa), EAM_RS03655 (WP_004159645.1, 475 aa), EAM_RS16385 (WP_004160958.1, 451 aa)
  N(6)-[(R)-dihydrolipoyl]-L-lysyl-[protein] + NAD(+) = N(6)-[(R)-lipoyl]-L-lysyl-[protein] + NADH + H(+)

Pathway or system: Glycine cleavage.
